Polypeptide chain elongation in Propioniciclava tarda

Class: Protein biosynthesis. Proteins placed by automatic annotation (unreviewed entries).

Other members. Genes: efp (ET996_02530, A0A4Q9KMU5)
